Oxidative phosphorylation in Aquamicrobium lusatiense

Class: Energy metabolism. Proteins placed by automatic annotation (unreviewed entries).

Member: cytochrome-c oxidase (EC 7.1.1.9). Genes: HNR59_000166 (A0A7W9RYH1), HNR59_001551 (A0A7W9S170), HNR59_003188 (A0A7W9S4U3)
  4 Fe(II)-[cytochrome c] + O2 + 8 H(+)(in) = 4 Fe(III)-[cytochrome c] + 2 H2O + 4 H(+)(out) [RHEA:11436]
Other members. Genes: HNR59_000169 (A0A7W9RYN6), HNR59_003191 (A0A7W9S469)
